# Protein modification > phosphorylation > protein serine/threonine phosphatase superfamily > PPM/PP2C Mn/Mg-dependent phosphatase families > clade B phosphatase

Organism: Durio zibethinus
Source: MapMan bin assignment (PLAZA 5.0)

Genes assigned to this bin (7):
Duzib106G1583, Duzib114G0235, Duzib150G0159, Duzib150G1229, Duzib168G1868, Duzib170G0904, Duzib251G0051

Identifier: 18.4.25.2.2
Parent bin: Protein modification > phosphorylation > protein serine/threonine phosphatase superfamily > PPM/PP2C Mn/Mg-dependent phosphatase families
